Organism: Nonomuraea polychroma. Proteins placed by automatic annotation (unreviewed entries).

Member: phosphate acyltransferase (EC 2.3.1.274). Genes: plsX (EDD27_8152, A0A438MI77)
  a fatty acyl-[ACP] + phosphate = an acyl phosphate + holo-[ACP] [RHEA:42292]
Other members. Genes: EDD27_0379 (A0A438LXT6), EDD27_3054 (A0A438M5C2)

Pathway: phospholipid metabolism (lipid metabolism) in Nonomuraea polychroma.
